# Lancl1
Organism: Rattus norvegicus (translated from human by orthology)
Evidence: text mining, prediction, high-throughput screens or automatic expansion of pathway diagrams; not curated as such by hand
Identifier: A0A8I6A0Q6

Text-mined or predicted regulation:
1. Transcription factors without a cited paper, each regulates transcription of Lancl1: A0A8I5ZMQ8, Ets1, Fos [PAZAR, DoRothEA confidence D]; Myc [RegNetwork, TRED, DoRothEA confidence D]